GPN3: predicted functional interactions
Reactome functional interaction network. Organism: Homo sapiens.

- GPN3 has a predicted functional interaction (classifier score) with GPN1 (0.98), GTPBP2 (0.90).